Phenylalanine metabolism in Streptococcus rubneri
Subsystem of 1234680.3 (emmamglass/ProbioticsAndWomensHealth), a genome-scale metabolic model of Streptococcus rubneri. It holds 12 reactions and 16 genes.
The model file names no subsystems; reactions are grouped by the subsystem or pathway that their identifiers have in BiGG, VMH, KEGG or MetaCyc, so a group may be only a fragment of its pathway.
The model names genes by KEGG entries, such as fbt:D770_25305. These are probably homologs, not this organism's own genes.

1. 2-phenylacetamide amidohydrolase, EC 3.5.1.4
   2-Phenylacetamide + H2O + H+ <=> NH3 + PACT  (cytosol)
   Genes: fbt:D770_25305 or lagg:B0E33_10030 or vei:Veis_0353

2. Phenylacetate-Coa Ligase, EC 6.2.1.30
   ATP + CoA + PACT => PPi + AMP + Phenylacetyl-CoA + 2 H+  (cytosol)
   Genes: dalk:DSCA_28400 or dov:DSCO28_35770 or dba:Dbac_1405 or dwd:DSCW_47150 or hau:Haur_0374

3. Phenylacetyl-Coa:Oxygen Oxidoreductase (1,2-Epoxidizing), EC 1.14.13.149
   NADPH + O2 + H+ + Phenylacetyl-CoA => H2O + NADP + 2-(1,2-Epoxy-1,2-dihydrophenyl)acetyl-CoA  (cytosol)
   Genes: aai:AARI_24310

4. R09840, EC 3.1.2.-
   H2O + Phenylacetyl-CoA => 2-phenylacetate + CoA + H+  (cytosol)
   Genes: fro:AALO17_26310

5. N-Benzoylglycine amidohydrolase, EC 3.5.1.32
   Hippurate + H2O <=> Glycine + Benzoate  (cytosol)
   Genes: bapi:BBC0122_000750

6. 3-oxo-5,6-dehydrosuberyl-CoA thiolase, EC 2.3.1.16
   (5Z)-7-carboxy-3-oxohept-5-enoyl-CoA + CoA <=> 5-Carboxy-2-pentenoyl-CoA + Acetyl-CoA  (cytosol)
   Genes: nfa:NFA_41970

7. Acetaldehyde Dehydrogenase (Acetylating), EC 1.2.1.10
   NAD + CoA + Acetaldehyde <=> NADH + Acetyl-CoA + H+  (cytosol)
   Genes: stra:ATM98_07295

8. 2,3-Dehydroadipyl-Coa Hydratase, EC 4.2.1.17
   (3S)-3-Hydroxyadipyl-CoA <=> H2O + 5-Carboxy-2-pentenoyl-CoA  (cytosol)
   Genes: dex:HWD60_13890

9. 2-(1,2-Epoxy-1,2-Dihydrophenyl)Acetyl-Coa Isomerase, EC 5.3.3.18
   2-Oxepin-2(3H)-ylideneacetyl-CoA => 2-(1,2-Epoxy-1,2-dihydrophenyl)acetyl-CoA  (cytosol)
   Genes: nfa:NFA_41970

10. Caffeoyl-CoA O-methyltransferase, EC 2.1.1.104
   Caffeoyl-CoA + S-Adenosyl-L-methionine <=> Feruloyl-CoA + S-Adenosyl-homocysteine + H+  (cytosol)
   Genes: bce:BC4378

11. Phenylalanine Transaminase, EC 2.6.1.1, 2.6.1.5, 2.6.1.57
   L-Glutamate + Phenylpyruvate <=> 2-Oxoglutarate + L-Phenylalanine  (cytosol)
   Genes: mdv:C5Q96_00430

12. 4-Hydroxy-2-Oxopentanoate Pyruvate-Lyase (Acetaldehyde-Forming), EC 4.1.3.39
   Pyruvate + Acetaldehyde <=> 4-Hydroxy-2-oxovalerate  (cytosol)

Genes: dalk:DSCA_28400, dov:DSCO28_35770, dba:Dbac_1405, dwd:DSCW_47150, hau:Haur_0374, fbt:D770_25305, lagg:B0E33_10030, vei:Veis_0353, bapi:BBC0122_000750, nfa:NFA_41970, aai:AARI_24310, bce:BC4378, stra:ATM98_07295, dex:HWD60_13890, mdv:C5Q96_00430, fro:AALO17_26310